# Protein translocation > nucleus > nucleocytoplasmic transport > nuclear pore complex (NPC) > inner ring

Organism: Avicennia marina
Source: MapMan bin assignment (PLAZA 5.0)

Protein translocation > nucleus > nucleocytoplasmic transport > nuclear pore complex (NPC) > inner ring > scaffold nucleoporin (NUP205) (1):
MSTRG.19598

Protein translocation > nucleus > nucleocytoplasmic transport > nuclear pore complex (NPC) > inner ring > scaffold nucleoporin (NUP188) (1):
- MSTRG.20018

Protein translocation > nucleus > nucleocytoplasmic transport > nuclear pore complex (NPC) > inner ring > scaffold nucleoporin (NUP155) (1):
- MSTRG.2128

Protein translocation > nucleus > nucleocytoplasmic transport > nuclear pore complex (NPC) > inner ring > scaffold nucleoporin (CPR5) (1):
- MSTRG.3808

Identifier: 23.5.1.1.2
Parent bin: Protein translocation > nucleus > nucleocytoplasmic transport > nuclear pore complex (NPC)
Child terms with annotated genes: Protein translocation > nucleus > nucleocytoplasmic transport > nuclear pore complex (NPC) > inner ring > scaffold nucleoporin (NUP205) (1); Protein translocation > nucleus > nucleocytoplasmic transport > nuclear pore complex (NPC) > inner ring > scaffold nucleoporin (NUP188) (1); Protein translocation > nucleus > nucleocytoplasmic transport > nuclear pore complex (NPC) > inner ring > scaffold nucleoporin (NUP155) (1); Protein translocation > nucleus > nucleocytoplasmic transport > nuclear pore complex (NPC) > inner ring > scaffold nucleoporin (CPR5) (1)
